Phosphatidylglycerol biosynthesis in Microsporum canis CBS 113480

Class: Phospholipid metabolism. Proteins placed by automatic annotation (unreviewed entries).

Sub-pathway: phosphatidylglycerol from CDP-diacylglycerol
Step 1 of 2: CDP-diacylglycerol--glycerol-3-phosphate 1-phosphatidyltransferase (EC 2.7.8.5). Genes: MCYG_06892 (C5FVY9)
  a CDP-1,2-diacyl-sn-glycerol + sn-glycerol 3-phosphate = a 1,2-diacyl-sn-glycero-3-phospho-(1'-sn-glycero-3'-phosphate) + CMP + H(+) [RHEA:12593]
